1841481 (GEMsforTrophicLevels): Lipoic acid metabolism
Organism: Seriola lalandi dorsalis
8 reactions and 4 genes.

reaction | equation | compartment | EC | gene rule | PMID
HMR_6397: Dihydrolipoyl Dehydrogenase | H+ + lipoic acid + NADH ⇌ dihydrolipoate + NAD+ | cytosol | 1.8.1.4 | dld | -
HMR_6398 | ATP + H+ + lipoic acid → lipoyl-AMP + PPi | cytosol | 2.7.7.63 | lipt1 | 10103005
HMR_6399 | apoA1 + lipoyl-AMP → [protein]-N6-(lipoyl)lysine + AMP + H+ | cytosol | 2.7.7.63 | lipt1 | -
HMR_6404 | [protein]-N6-(lipoyl)lysine + H+ + NADH ⇌ [protein]-N6-(dihydrolipoyl)lysine + NAD+ | cytosol | 1.8.1.4 | dld | -
HMR_6400 | 5 H+ + 7 NADPH + octanoyl-[ACP] + 2 PAPS + 2 SAM → 2 5-deoxyadenosine + 6 H2O + lipoyl-[ACP] + 2 methionine + 7 NADP+ + 2 PAP | cytosol | 2.8.1.8, 2.3.1.181 | lias or lipt2 | -
HMR_6401 | apoA1 + lipoyl-[ACP] → [ACP] + [protein]-N6-(lipoyl)lysine | cytosol | 2.3.1.181 | lipt2 | -
HMR_6402 | apoA1 + octanoyl-[ACP] → [ACP] + [protein]-N6-(octanoyl)lysine | cytosol | 2.3.1.181 | lipt2 | -
HMR_6403 | [protein]-N6-(octanoyl)lysine + 5 H+ + 7 NADPH + 2 PAPS + 2 SAM → [protein]-N6-(lipoyl)lysine + 2 5-deoxyadenosine + 6 H2O + 2 methionine + 7 NADP+ + 2 PAP | cytosol | 2.8.1.8 | lias | -

Genes: dld, lipt1, lias, lipt2